# Biotin metabolism - Colletotrichum fioriniae
KEGG pathway cfj00780
Organism: Colletotrichum fioriniae (Eukaryotes > Fungi > Ascomycetes > Sordariomycetes)
Projected from a reference pathway through KEGG orthologs, so not all of it need apply to this organism.
Class: Metabolism > Metabolism of cofactors and vitamins

Biotin (vitamin H or vitamin B7) is the essential cofactor of biotin-dependent carboxylases, such as pyruvate carboxylase and acetyl-CoA carboxylase. Mammals cannot synthesize biotin, while in bacteria, fungi, and plants it is synthesized from pimelate thioester through different pathways. In E. coli and many organisms, pimelate thioester is derived from malonyl-ACP. The pathway starts with the methylation to malonyl-ACP methyl ester, followed by the fatty acid chain elongation cycle to form pimeloyl-ACP methyl ester, which is then demethylated to form pimeloyl-ACP. Pimeloyl-ACP is converted to biotin through the final four steps in the biotin bicyclic ring assembly, which are conserved among biotin-producing organisms. In B. subtilis, biotin is derived from pimeloyl-ACP formed by oxidative cleavage of long-chain acyl-ACPs. Some bacteria synthesize biotin from pimeloyl-CoA derived from pimelate. Biotin is covalently attached to biotin-dependent carboxylase by biotin protein ligase, also known as holocarboxylase synthase in mammals, to form an active holocarboxylase. After degradation of the biotinylated carboxylase into biocytin, it is further degraded by biotinidase to release free biotin, which is recycled in holocarboxylase synthesis. Biotin is catabolized by beta-oxidation of the valeric acid side chain or oxidation of sulfur in the heterocyclic ring.

## Biotin biosynthesis, pimeloyl-ACP/CoA => biotin (module M00123, complete in this genome)
1. Pimeloyl-[acyl-carrier protein] => 8-Amino-7-oxononanoate. Pimeloyl-[acyl-carrier protein] + L-Alanine <=> 8-Amino-7-oxononanoate + Acyl-carrier protein + CO2 (R10124, EC 2.3.1.47). Catalysed by 8-amino-7-oxononanoate synthase: CFIO01_05093.
2. New starting compound: Pimeloyl-CoA => 8-Amino-7-oxononanoate. Pimeloyl-CoA + L-Alanine <=> 8-Amino-7-oxononanoate + CoA + CO2 (R03210, EC 2.3.1.47). Catalysed by 8-amino-7-oxononanoate synthase: CFIO01_05093.
3. 8-Amino-7-oxononanoate => 7,8-Diaminononanoate. S-Adenosyl-L-methionine + 8-Amino-7-oxononanoate <=> S-Adenosyl-4-methylthio-2-oxobutanoate + 7,8-Diaminononanoate (R03231, EC 2.6.1.62). Catalysed by bifunctional dethiobiotin synthetase / spermidine---8-amino-7-oxononanoate transaminase: CFIO01_05094.
4. 7,8-Diaminononanoate => Dethiobiotin. ATP + 7,8-Diaminononanoate + CO2 <=> ADP + Orthophosphate + Dethiobiotin (R03182, EC 6.3.3.3). Catalysed by bifunctional dethiobiotin synthetase / spermidine---8-amino-7-oxononanoate transaminase: CFIO01_05094.
5. Dethiobiotin => Biotin. Dethiobiotin + Sulfur donor + 2 S-Adenosyl-L-methionine + 2 e- + 2 H+ <=> Biotin + 2 L-Methionine + 2 5'-Deoxyadenosine (R01078, EC 2.8.1.6). Catalysed by biotin synthase: CFIO01_12087.

## Further reactions
* Malonyl-[acp] methyl ester => 3-Ketoglutaryl-[acp] methyl ester. Malonyl-[acp] methyl ester + Malonyl-[acyl-carrier protein] <=> 3-Ketoglutaryl-[acp] methyl ester + CO2 + Acyl-carrier protein (R10115, EC 2.3.1.179). Catalysed by 3-oxoacyl-[acyl-carrier-protein] synthase II: CFIO01_08557.
* 3-Ketoglutaryl-[acp] methyl ester => 3-Hydroxyglutaryl-[acp] methyl ester. 3-Ketoglutaryl-[acp] methyl ester + NADPH + H+ <=> 3-Hydroxyglutaryl-[acp] methyl ester + NADP+ (R10116, EC 1.1.1.100). Catalysed by 3-oxoacyl-[acyl-carrier protein] reductase: CFIO01_09649, CFIO01_07258, CFIO01_06147, CFIO01_13621, CFIO01_04656, CFIO01_08920, CFIO01_05657, CFIO01_06847.
* Glutaryl-[acp] methyl ester => 3-Ketopimeloyl-[acp] methyl ester. Glutaryl-[acp] methyl ester + Malonyl-[acyl-carrier protein] <=> 3-Ketopimeloyl-[acp] methyl ester + CO2 + Acyl-carrier protein (R10119, EC 2.3.1.179). Catalysed by 3-oxoacyl-[acyl-carrier-protein] synthase II: CFIO01_08557.
* 3-Ketopimeloyl-[acp] methyl ester => 3-Hydroxypimeloyl-[acp] methyl ester. 3-Ketopimeloyl-[acp] methyl ester + NADPH + H+ <=> 3-Hydroxypimeloyl-[acp] methyl ester + NADP+ (R10120, EC 1.1.1.100). Catalysed by 3-oxoacyl-[acyl-carrier protein] reductase: CFIO01_09649, CFIO01_07258, CFIO01_06147, CFIO01_13621, CFIO01_04656, CFIO01_08920, CFIO01_05657, CFIO01_06847.
* 8-Amino-7-(carboxyamino)nonanoate => Dethiobiotin. 8-Amino-7-(carboxyamino)nonanoate + ATP <=> Dethiobiotin + ADP + Orthophosphate (R12934, EC 6.3.3.3). Catalysed by bifunctional dethiobiotin synthetase / spermidine---8-amino-7-oxononanoate transaminase: CFIO01_05094.
* 8-Amino-7-oxononanoate => 7,8-Diaminononanoate. Spermidine + 8-Amino-7-oxononanoate <=> N-(3-Aminopropyl)-4-aminobutanal + 7,8-Diaminononanoate (R13517, EC 2.6.1.127). Catalysed by bifunctional dethiobiotin synthetase / spermidine---8-amino-7-oxononanoate transaminase: CFIO01_05094.
* Biotin => Biotinyl-5'-AMP. ATP + Biotin <=> Diphosphate + Biotinyl-5'-AMP (R01074, EC 6.3.4.10, 6.3.4.11, 6.3.4.15, 6.3.4.9). Catalysed by biotin---protein ligase: CFIO01_12603.
* Biotinyl-5'-AMP => Holo-[carboxylase]. Biotinyl-5'-AMP + Apo-[carboxylase] <=> AMP + Holo-[carboxylase] (R05145, EC 6.3.4.10, 6.3.4.11, 6.3.4.15, 6.3.4.9). Catalysed by biotin---protein ligase: CFIO01_12603.

## Modules complete in this genome
* Biotin biosynthesis, pimeloyl-ACP/CoA => biotin (M00123)
